Purine nucleoside salvage in Hymenolepis diminuta

Class: Purine metabolism. Proteins placed by automatic annotation (unreviewed entries).

Member: purine-nucleoside phosphorylase (EC 2.4.2.1). Genes: WMSIL1_LOCUS1295 (A0A0R3SBP0)
  guanosine + phosphate = alpha-D-ribose 1-phosphate + guanine [RHEA:13233]
  inosine + phosphate = alpha-D-ribose 1-phosphate + hypoxanthine [RHEA:27646]
  2'-deoxyinosine + phosphate = 2-deoxy-alpha-D-ribose 1-phosphate + hypoxanthine [RHEA:27750]
  2'-deoxyguanosine + phosphate = 2-deoxy-alpha-D-ribose 1-phosphate + guanine [RHEA:27738]
Member: purine-nucleoside phosphorylase (EC 2.4.2.1). Genes: WMSIL1_LOCUS3865 (A0A0R3SEH8), WMSIL1_LOCUS3584 (A0A564Y8Q8), WMSIL1_LOCUS4739 (A0A564YDC9)
  inosine + phosphate = alpha-D-ribose 1-phosphate + hypoxanthine [RHEA:27646]
  guanosine + phosphate = alpha-D-ribose 1-phosphate + guanine [RHEA:13233]
  2'-deoxyinosine + phosphate = 2-deoxy-alpha-D-ribose 1-phosphate + hypoxanthine [RHEA:27750]
  2'-deoxyguanosine + phosphate = 2-deoxy-alpha-D-ribose 1-phosphate + guanine [RHEA:27738]
